Organism: Vibrio sagamiensis NBRC 104589. Proteins placed by automatic annotation (unreviewed entries).

Member: 3-deoxy-8-phosphooctulonate synthase (EC 2.5.1.55). Genes: kdsA (VSA01S_35410, A0A511QJH1)
  D-arabinose 5-phosphate + phosphoenolpyruvate + H2O = 3-deoxy-alpha-D-manno-2-octulosonate-8-phosphate + phosphate [RHEA:14053]
Member: Kdo2-lipid IVA acyltransferase (EC 2.3.1.241). Genes: lpxL (VSA01S_21460, A0A511QFF5)
  an alpha-Kdo-(2->4)-alpha-Kdo-(2->6)-lipid IVA + a fatty acyl-[ACP] = an alpha-Kdo-(2->4)-alpha-Kdo-(2->6)-(acyl)-lipid IVA + holo-[ACP] [RHEA:69396]
Member: acyl-Kdo2-lipid IVA acyltransferase (EC 2.3.1.243). Genes: lpxM (VSA01S_21730, A0A511QFJ3)
  an alpha-Kdo-(2->4)-alpha-Kdo-(2->6)-(acyl)-lipid IVA + a fatty acyl-[ACP] = an alpha-Kdo-(2->4)-alpha-Kdo-(2->6)-lipid A + holo-[ACP] [RHEA:69400]

Pathway: lipopolysaccharide biosynthesis (bacterial outer membrane biogenesis) in Vibrio sagamiensis NBRC 104589.
